One subsystem of EMBL GEMs Caldilinea aerophila DSM 14535 NBRC 104270, a genome-scale metabolic model of Caldilinea aerophila DSM 14535 NBRC 104270: 20 reactions and 16 genes.
The model file names no subsystems; reactions are grouped by the subsystem or pathway that their identifiers have in BiGG, VMH, KEGG or MetaCyc, so a group may be only a fragment of its pathway.

reaction | equation | compartment | EC | gene rule | PMID
3-hydroxyisobutyryl-CoA hydrolase | H2O + (S)-3-Hydroxyisobutyryl-CoA -> CoA + H+ + 3-Hydroxy-2-methylpropanoate | cytosol | 3.1.2.4 | - | -
3-hydroxyisobutyrate dehydrogenase | NAD+ + 3-Hydroxy-2-methylpropanoate -> H+ + NADH + (S)-Methylmalonate semialdehyde | cytosol | 1.1.1.35 | - | -
Acyl CoA dehydrogenase  isobutyryl CoA | O2 + 2 Isobutyryl-CoA -> 2 H2O + 2 2-Methylprop-2-enoyl-CoA | cytosol | 1.3.99.2 | WP_014434026.1 | -
Dihydroxy-acid dehydratase (2,3-dihydroxy-3-methylbutanoate) | (R)-2,3-Dihydroxy-3-methylbutanoate -> 3-Methyl-2-oxobutanoate + H2O | cytosol | 4.2.1.9 | WP_014433852.1 | -
2-isopropylmalate synthase | 3-Methyl-2-oxobutanoate + Acetyl-CoA + H2O -> 3-Carboxy-3-hydroxy-4-methylpentanoate + CoA + H+ | cytosol | 2.3.3.13 | WP_014434397.1 or WP_014434671.1 | -
2-isopropylmalate hydratase | 2-Isopropylmaleate + H2O <-> 3-Carboxy-3-hydroxy-4-methylpentanoate | cytosol | 4.2.1.33 | WP_014433928.1 or (WP_014433928.1 and WP_044276512.1) | -
Valine transaminase | 2-Oxoglutarate + L-Valine <-> 3-Methyl-2-oxobutanoate + L-Glutamate | cytosol | 2.6.1.6 | WP_014431741.1 or WP_044277037.1 | -
Valine-pyruvate aminotransferase | 3-Methyl-2-oxobutanoate + L-Alanine -> Pyruvate + L-Valine | cytosol | 2.6.1.66 | WP_014434655.1 | -
2-aceto-2-hydroxybutanoate synthase | 2-Oxobutanoate + H+ + Pyruvate -> (S)-2-Aceto-2-hydroxybutanoate + CO2 | cytosol | 2.2.1.6 | WP_014434675.1 and WP_014434676.1 | -
Ketol-acid reductoisomerase (2-Acetolactate) | (S)-2-Aceto-2-hydroxybutanoate + H+ + NADPH <-> (R)-2,3-Dihydroxy-3-methylpentanoate + NADP+ | cytosol | 1.1.1.86 | WP_014434674.1 | -
Dihydroxy-acid dehydratase (2,3-dihydroxy-3-methylpentanoate) | (R)-2,3-Dihydroxy-3-methylpentanoate -> (S)-3-Methyl-2-oxopentanoate + H2O | cytosol | 4.2.1.9 | WP_014433852.1 | -
Isoleucine transaminase | 2-Oxoglutarate + L-Isoleucine <-> (S)-3-Methyl-2-oxopentanoate + L-Glutamate | cytosol | 2.6.1.42 | WP_014431741.1 or WP_044277037.1 | -
Leucine transaminase | 2-Oxoglutarate + L-Leucine <-> 4-Methyl-2-oxopentanoate + L-Glutamate | cytosol | 2.6.1.67 | WP_014431741.1 | -
Leucine transaminase (irreversible) | 4-Methyl-2-oxopentanoate + L-Glutamate -> 2-Oxoglutarate + L-Leucine | cytosol | 2.6.1.67 | WP_044277037.1 | -
Acetolactate synthase | H+ + 2 Pyruvate -> (S)-2-Acetolactate + CO2 | cytosol | 2.2.1.6 | WP_014434675.1 and WP_014434676.1 | -
Ketol-acid reductoisomerase (2,3-dihydroxy-3-methylbutanoate) | (R)-2,3-Dihydroxy-3-methylbutanoate + NADP+ <-> (S)-2-Acetolactate + H+ + NADPH | cytosol | 1.1.1.86 | WP_014434674.1 | -
3-isopropylmalate dehydrogenase | 3-Carboxy-2-hydroxy-4-methylpentanoate + NAD+ -> 3-Carboxy-4-methyl-2-oxopentanoate + H+ + NADH | cytosol | 1.1.1.85 | WP_014434394.1 | -
2-Oxo-4-methyl-3-carboxypentanoate decarboxylation | 3-Carboxy-4-methyl-2-oxopentanoate + H+ -> 4-Methyl-2-oxopentanoate + CO2 | cytosol | 1.1.1.85 | WP_014434394.1 (can also be spontaneous) | -
3-isopropylmalate dehydratase | 3-Carboxy-2-hydroxy-4-methylpentanoate <-> 2-Isopropylmaleate + H2O | cytosol | 4.2.1.33 | WP_014433928.1 or (WP_014433928.1 and WP_044276512.1) | -
L-threonine deaminase | L-Threonine -> 2-Oxobutanoate + Ammonium | cytosol | 4.3.1.19 | WP_014431352.1 or WP_014431814.1 or WP_014435086.1 | -

Subsystem: Valine, leucine, and isoleucine metabolism